Valine, leucine and isoleucine degradation in Gardnerella sp. DNF01162
Subsystem of 1973155.3 (emmamglass/bacterialvaginosis_interactions), a genome-scale metabolic model of Gardnerella sp. DNF01162. It holds 4 reactions and 3 genes.
The model file names no subsystems; reactions are grouped by the subsystem or pathway that their identifiers have in BiGG, VMH, KEGG or MetaCyc, so a group may be only a fragment of its pathway.
The model names genes by KEGG entries, such as gva:HMPREF0424_1199. These are probably homologs, not this organism's own genes.

1. Propionyl-Coa Carboxylase (rxn20619_c), EC 6.4.1.3
   Propionyl-CoA + ATP + H2CO3 → D-methylmalonyl-CoA + ADP + Phosphate + H+  (cytosol)
   Genes: gva:HMPREF0424_1199 or gvh:HMPREF9231_0304

2. Valine Transaminase (rxn38055_c), EC 2.6.1.42, 2.6.1.6
   2-Oxoglutarate + L-Valine ⇌ L-Glutamate + 3-Methyl-2-oxobutanoate  (cytosol)
   Genes: gva:HMPREF0424_0858

3. Isoleucine Transaminase (rxn38053_c), EC 2.6.1.42
   L-Isoleucine + 2-Oxoglutarate ⇌ 3MOP + L-Glutamate  (cytosol)
   Genes: gva:HMPREF0424_0858

4. BRANCHED-CHAINAMINOTRANSFERLEU-RXN (rxn38054_c), EC 2.6.1.42, 2.6.1.6, 2.6.1.67
   L-Leucine + 2-Oxoglutarate ⇌ 4MOP + L-Glutamate  (cytosol)
   Genes: gva:HMPREF0424_0858

Genes: gva:HMPREF0424_1199, gvh:HMPREF9231_0304, gva:HMPREF0424_0858